Pathway: Carbon fixation in photosynthetic organisms - Alkalimarinus alittae
KEGG pathway alkm00710
Organism: Alkalimarinus alittae (Prokaryotes > Bacteria > other Gammaproteobacteria > Alkalimarinus)
Derived from the reference map by orthology, which does not show that the pathway is active here.
Class: Metabolism > Energy metabolism

Reductive pentose phosphate cycle (Calvin cycle) (module M00165, partly present):
1) CO2 + D-Ribulose 1,5-bisphosphate => 3-Phospho-D-glycerate. Reaction R00024. No gene is listed for this step.
2) 3-Phospho-D-glycerate => 3-Phospho-D-glyceroyl phosphate. ATP + 3-Phospho-D-glycerate <=> ADP + 3-Phospho-D-glyceroyl phosphate (R01512, EC 2.7.2.3). Catalysed by phosphoglycerate kinase: NKI27_15295.
3) 3-Phospho-D-glyceroyl phosphate => D-Glyceraldehyde 3-phosphate. D-Glyceraldehyde 3-phosphate + Orthophosphate + NAD+ <=> 3-Phospho-D-glyceroyl phosphate + NADH + H+ (R01061, EC 1.2.1.12). Catalysed by glyceraldehyde 3-phosphate dehydrogenase (phosphorylating): NKI27_11695.
4) D-Glyceraldehyde 3-phosphate <=> Glycerone phosphate (R01015, EC 5.3.1.1). Catalysed by triosephosphate isomerase (TIM): tpiA (NKI27_03615).
5) D-Glyceraldehyde 3-phosphate + Glycerone phosphate => D-Fructose 1,6-bisphosphate. D-Fructose 1,6-bisphosphate <=> Glycerone phosphate + D-Glyceraldehyde 3-phosphate (R01068, EC 4.1.2.13). Catalysed by fructose-bisphosphate aldolase, class II: fba (NKI27_15290).
6) D-Fructose 1,6-bisphosphate => D-Fructose 6-phosphate. Reaction R00762. No gene is listed for this step.
7) D-Fructose 6-phosphate + D-Glyceraldehyde 3-phosphate <=> D-Erythrose 4-phosphate + D-Xylulose 5-phosphate (R01067, EC 2.2.1.1). Catalysed by transketolase: tkt (NKI27_15305).
8) D-Erythrose 4-phosphate + Glycerone phosphate => Sedoheptulose 1,7-bisphosphate. Sedoheptulose 1,7-bisphosphate <=> Glycerone phosphate + D-Erythrose 4-phosphate (R01829, EC 4.1.2.13). Catalysed by fructose-bisphosphate aldolase, class II: fba.
9) From the product of step 7: D-Erythrose 4-phosphate + D-Fructose 6-phosphate => Sedoheptulose 7-phosphate + D-Glyceraldehyde 3-phosphate. Sedoheptulose 7-phosphate + D-Glyceraldehyde 3-phosphate <=> D-Erythrose 4-phosphate + D-Fructose 6-phosphate (R08575, EC 2.2.1.2). Catalysed by transaldolase: tal (NKI27_11635).
10) From the product of step 8: Sedoheptulose 1,7-bisphosphate => Sedoheptulose 7-phosphate. Reaction R01845. No gene is listed for this step.
11) Sedoheptulose 7-phosphate + D-Glyceraldehyde 3-phosphate <=> D-Ribose 5-phosphate + D-Xylulose 5-phosphate (R01641, EC 2.2.1.1). Catalysed by transketolase: tkt.
12) D-Ribose 5-phosphate <=> D-Ribulose 5-phosphate (R01056, EC 5.3.1.6). Catalysed by ribose 5-phosphate isomerase A: rpiA (NKI27_03040).
13) From the product of step 11: D-Xylulose 5-phosphate => D-Ribulose 5-phosphate. D-Ribulose 5-phosphate <=> D-Xylulose 5-phosphate (R01529, EC 5.1.3.1). Catalysed by ribulose-phosphate 3-epimerase: rpe (NKI27_02660).
14) D-Ribulose 5-phosphate => D-Ribulose 1,5-bisphosphate. ATP + D-Ribulose 5-phosphate <=> ADP + D-Ribulose 1,5-bisphosphate (R01523, EC 2.7.1.19). Catalysed by phosphoribulokinase: NKI27_16900.

C4-dicarboxylic acid cycle, phosphoenolpyruvate carboxykinase type (module M00170, partly present):
1) Phosphoenolpyruvate => Oxaloacetate. Orthophosphate + Oxaloacetate <=> H2O + Phosphoenolpyruvate + CO2 (R00345, EC 4.1.1.31). Catalysed by phosphoenolpyruvate carboxylase: ppc (NKI27_05135).
2) Oxaloacetate <=> L-Aspartate. Reaction R00355. No gene is listed for this step.
3) L-Aspartate <=> Oxaloacetate. Reaction R00355. No gene is listed for this step.
4) Oxaloacetate => Phosphoenolpyruvate. ATP + Oxaloacetate <=> ADP + Phosphoenolpyruvate + CO2 (R00341, EC 4.1.1.49). Catalysed by phosphoenolpyruvate carboxykinase (ATP): NKI27_02035.

Further reactions:
(S)-Malate <=> Pyruvate + CO2. (S)-Malate + NADP+ <=> Pyruvate + CO2 + NADPH + H+ (R00216, EC 1.1.1.40). Catalysed by malate dehydrogenase (oxaloacetate-decarboxylating)(NADP+): NKI27_16970.
